Photosynthesis > photophosphorylation > cytochrome b6/f complex > assembly > CCS cytochrome f/c6 maturation system (system II) > assembly factor (CcsA)
Arabidopsis thaliana, MapMan bin assignment (PLAZA 5.0)

Identifier: 1.1.2.9.2.1
Parent bin: Photosynthesis > photophosphorylation > cytochrome b6/f complex > assembly > CCS cytochrome f/c6 maturation system (system II)

Genes assigned to this bin (1):
- ccsA (cytochrome c biogenesis protein)
